AGORA2 Parabacteroides distasonis ERR1022415: Biotin metabolism
Organism: Parabacteroides distasonis ERR1022415
5 reactions and 10 genes.
Reactions are grouped by the subsystem they have in other AGORA2 strains.

- L-alanine + proton + Pimeloyl-CoA <-> 8-Amino-7-oxononanoate + Carbon dioxide + Coenzyme A in the cytoplasm. 8-amino-7-oxononanoate synthase (EC 2.3.1.47), encoded by ERR1022415.contigs.RAST.CDS.3743 or ERR1022415.contigs.RAST.CDS.3784. MetaNetX MNXR733.
- 8-Amino-7-oxononanoate + S-Adenosyl-L-methionine <-> S-Adenosyl-4-methylthio-2-oxobutanoate + 7,8-Diaminononanoate in the cytoplasm. adenosylmethionine-8-amino-7-oxononanoate transaminase (EC 2.6.1.62), encoded by ERR1022415.contigs.RAST.CDS.3783. MetaNetX MNXR700.
- ATP + Carbon dioxide + 7,8-Diaminononanoate -> ADP + Dethiobiotin + 3 proton + hydrogenphosphate in the cytoplasm. dethiobiotin synthase (EC 6.3.3.3), encoded by ERR1022415.contigs.RAST.CDS.3787. MetaNetX MNXR1455.
- S-Adenosyl-L-methionine + Dethiobiotin + Sulfur -> Biotin + 5-Deoxyadenosine + proton + L-methionine in the cytoplasm. Biotin synthase (EC 2.8.1.6), encoded by ERR1022415.contigs.RAST.CDS.3782 or ERR1022415.contigs.RAST.CDS.4541. MetaNetX MNXR81823.
- Holocarboxylase (biotin covalent bound to Lys residue of apoC) + ATP + Bicarbonate -> ADP + Carboxybiotin-carboxyl-carrier protein + proton + hydrogenphosphate in the cytoplasm. biotin-carboxyl-carrier-protein:carbon-dioxide ligase (ADP-forming), encoded by unknown gene and (ERR1022415.contigs.RAST.CDS.3064 or ERR1022415.contigs.RAST.CDS.4124) and (ERR1022415.contigs.RAST.CDS.3063 or ERR1022415.contigs.RAST.CDS.4123) and unknown gene.

Genes: ERR1022415.contigs.RAST.CDS.3783, ERR1022415.contigs.RAST.CDS.3743, ERR1022415.contigs.RAST.CDS.3784, ERR1022415.contigs.RAST.CDS.3064, ERR1022415.contigs.RAST.CDS.4124, ERR1022415.contigs.RAST.CDS.3063, ERR1022415.contigs.RAST.CDS.4123, ERR1022415.contigs.RAST.CDS.3782, ERR1022415.contigs.RAST.CDS.4541, ERR1022415.contigs.RAST.CDS.3787